Nucleotide metabolism > purines > catabolism > NSH1-NSH2 nucleoside hydrolase heterodimer > component NSH2
Utricularia gibba, MapMan bin assignment (PLAZA 5.0)

Identifier: 6.1.5.3.2
Parent bin: Nucleotide metabolism > purines > catabolism > NSH1-NSH2 nucleoside hydrolase heterodimer

Genes assigned to this bin (1):
- unitig_744.g24308
